allantoin degradation to ureidoglycolate I (urea producing)

Organism: Cucumis melo
Source: MuskmelonCyc enzyme list, placed on PMN pathways by enzyme name (computationally predicted pathway/genome database)

Steps:
1. (S)-(+)-allantoin + H2O => H+ + allantoate (EC 3.5.2.5; ALLANTOINASE-RXN)
   enzyme: allantoinase, encoded by MELO3C002593.2
2. H2O + allantoate => (S)-ureidoglycolate + urea (EC 3.5.3.4; ALLANTOICASE-RXN)
   no enzyme is linked to this step in the database

Genes (1): MELO3C002593.2

Identifier: PWY-5697
Pathway class: Allantoin Degradation
Evidence in the reference record: computational

Summary (from the reference record of this pathway):
Many organisms that degrade (S)-(+)-allantoin do so with the concomitant production of urea. There are two steps in which urea can form during allantoin degradation, and the first of them is the conversion of allantoate to (S)-ureidoglycolate (other organisms can perform this conversion with production of ammonia, see allantoin degradation to ureidoglycolate II (ammonia producing)). The enzyme responsible for this reaction is allantoicase, also known as allantoate amidinohydrolase. The urea that is formed is usually broken down to ammonia, either directly, by the enzyme urease, or in two steps, via the intermediate urea-1-carboxylate (see Urea Degradation).
